One subsystem of EMBL GEMs Chitinophaga niabensis DSM 24787, a genome-scale metabolic model of Chitinophaga niabensis DSM 24787: 6 reactions and 5 genes.
The model file names no subsystems; reactions are grouped by the subsystem or pathway that their identifiers have in BiGG, VMH, KEGG or MetaCyc, so a group may be only a fragment of its pathway.

1. Acetyl CoA C acyltransferase  decanoyl CoA, EC 2.3.1.16
   Acetyl-CoA + Decanoyl CoA ⇌ 3-Oxododecanoyl-CoA + CoA  (cytosol)
   Genes: WP_074242374.1

2. Acetyl CoA C acyltransferase  dodecanoyl CoA
   Acetyl-CoA + Dodecanoyl CoA n C120CoA ⇌ 3-Oxotetradecanoyl-CoA + CoA  (cytosol)
   Genes: WP_074242374.1

3. Acyl CoA dehydrogenase  2 methylbutnoyl CoA, EC 1.3.99.2
   O2 + 2 2-Methylbutanoyl-CoA → 2 H2O + 2 Trans-2-Methylbut-2-enoyl-CoA  (cytosol)
   Genes: WP_074240898.1 or WP_074241900.1

4. Acyl CoA dehydrogenase  decanoyl CoA, EC 1.1.1, 1.3.99.3
   NAD+ + Decanoyl CoA ⇌ Trans-Dec-2-enoyl-CoA + H+ + NADH  (cytosol)
   Genes: WP_074239514.1

5. Acyl CoA dehydrogenase  dodecanoyl CoA
   NAD+ + Dodecanoyl CoA n C120CoA ⇌ H+ + NADH + Trans Dodec 2 enoyl CoA  (cytosol)
   Genes: WP_074239514.1

6. 3 hydroxyacyl CoA dehydrogenase
   NAD+ + 3-Hydroxy-2-methylpropanoate → H+ + NADH + S Methylmalonate semialdehyde  (cytosol)
   Genes: WP_074242417.1

Subsystem: Lipids